Regulon: OMERI04G24480 targets (part 1 of 5)
Species: Oryza meridionalis
Database: PlantRegMap
Method: promoter scan with the factor's binding motif, no further support

Genes with the motif in their promoter (9340):
C20ox2 EIF6 LSM5 LSM8 MCM7 MED20 MED4 MLO MOCS3 NBP35 NCRNA_100 NCRNA_1004 NCRNA_1057 NCRNA_1076 NCRNA_1101 NCRNA_1102 NCRNA_1113 NCRNA_114 NCRNA_1160 NCRNA_1167 NCRNA_1172 NCRNA_1176 NCRNA_1188 NCRNA_1204 NCRNA_1210
NCRNA_1228 NCRNA_123 NCRNA_1249 NCRNA_1260 NCRNA_1276 NCRNA_1279 NCRNA_1282 NCRNA_1291 NCRNA_13 NCRNA_1306 NCRNA_1307 NCRNA_1329 NCRNA_1337 NCRNA_1339 NCRNA_1394 NCRNA_1401 NCRNA_1405 NCRNA_1416 NCRNA_143 NCRNA_150 NCRNA_156 NCRNA_157 NCRNA_1633 NCRNA_1654 NCRNA_1694
NCRNA_1699 NCRNA_17 NCRNA_1705 NCRNA_1716 NCRNA_173 NCRNA_1736 NCRNA_1880 NCRNA_1886 NCRNA_1887 NCRNA_1896 NCRNA_1897 NCRNA_1902 NCRNA_1907 NCRNA_1914 NCRNA_1932 NCRNA_197 NCRNA_1972 NCRNA_2013 NCRNA_2047 NCRNA_2053 NCRNA_207 NCRNA_2072 NCRNA_2084 NCRNA_2105 NCRNA_211
NCRNA_212 NCRNA_218 NCRNA_229 NCRNA_23 NCRNA_231 NCRNA_236 NCRNA_239 NCRNA_240 NCRNA_243 NCRNA_246 NCRNA_259 NCRNA_260 NCRNA_273 NCRNA_29 NCRNA_297 NCRNA_30 NCRNA_305 NCRNA_315 NCRNA_323 NCRNA_324 NCRNA_347 NCRNA_368 NCRNA_37 NCRNA_388 NCRNA_396
NCRNA_402 NCRNA_406 NCRNA_407 NCRNA_410 NCRNA_413 NCRNA_42 NCRNA_423 NCRNA_436 NCRNA_437 NCRNA_44 NCRNA_453 NCRNA_456 NCRNA_458 NCRNA_459 NCRNA_467 NCRNA_478 NCRNA_483 NCRNA_484 NCRNA_492 NCRNA_498 NCRNA_521 NCRNA_525 NCRNA_54 NCRNA_542 NCRNA_557
NCRNA_560 NCRNA_561 NCRNA_567 NCRNA_569 NCRNA_58 NCRNA_588 NCRNA_60 NCRNA_603 NCRNA_611 NCRNA_664 NCRNA_6675 NCRNA_6686 NCRNA_67 NCRNA_6704 NCRNA_6705 NCRNA_6715 NCRNA_6719 NCRNA_6724 NCRNA_6727 NCRNA_6728 NCRNA_6729 NCRNA_6735 NCRNA_6745 NCRNA_6754 NCRNA_6756
NCRNA_6813 NCRNA_6834 NCRNA_6932 NCRNA_6943 NCRNA_6944 NCRNA_6945 NCRNA_6951 NCRNA_6955 NCRNA_6976 NCRNA_6979 NCRNA_6984 NCRNA_6992 NCRNA_70 NCRNA_7000 NCRNA_7001 NCRNA_7003 NCRNA_7048 NCRNA_7056 NCRNA_7066 NCRNA_7068 NCRNA_7075 NCRNA_7100 NCRNA_7113 NCRNA_7121 NCRNA_7131
NCRNA_7138 NCRNA_7164 NCRNA_7168 NCRNA_7169 NCRNA_7187 NCRNA_7195 NCRNA_7201 NCRNA_7202 NCRNA_7210 NCRNA_7221 NCRNA_747 NCRNA_765 NCRNA_772 NCRNA_785 NCRNA_789 NCRNA_80 NCRNA_828 NCRNA_829 NCRNA_830 NCRNA_831 NCRNA_84 NCRNA_855 NCRNA_857 NCRNA_858 NCRNA_862
NCRNA_868 NCRNA_869 NCRNA_870 NCRNA_876 NCRNA_877 NCRNA_878 NCRNA_887 NCRNA_890 NCRNA_891 NCRNA_924 NCRNA_926 NCRNA_931 NCRNA_932 NCRNA_935 NCRNA_944 NCRNA_945 NCRNA_949 NCRNA_964 NCRNA_969 NCRNA_97 NCRNA_971 NCRNA_976 NCRNA_979 NCRNA_981 NCRNA_985
OMERI01G00060 OMERI01G00170 OMERI01G00190 OMERI01G00230 OMERI01G00320 OMERI01G00330 OMERI01G00340 OMERI01G00360 OMERI01G00370 OMERI01G00380 OMERI01G00390 OMERI01G00400 OMERI01G00410 OMERI01G00430 OMERI01G00470 OMERI01G00590 OMERI01G00650 OMERI01G00660 OMERI01G00670 OMERI01G00810 OMERI01G00860 OMERI01G00920 OMERI01G00970 OMERI01G00990 OMERI01G01030
OMERI01G01040 OMERI01G01060 OMERI01G01070 OMERI01G01100 OMERI01G01210 OMERI01G01230 OMERI01G01260 OMERI01G01270 OMERI01G01280 OMERI01G01290 OMERI01G01390 OMERI01G01410 OMERI01G01420 OMERI01G01500 OMERI01G01540 OMERI01G01590 OMERI01G01600 OMERI01G01610 OMERI01G01650 OMERI01G01670 OMERI01G01690 OMERI01G01700 OMERI01G01710 OMERI01G01730 OMERI01G01740
OMERI01G01770 OMERI01G01780 OMERI01G01820 OMERI01G01880 OMERI01G01910 OMERI01G01980 OMERI01G02030 OMERI01G02070 OMERI01G02100 OMERI01G02110 OMERI01G02140 OMERI01G02190 OMERI01G02210 OMERI01G02260 OMERI01G02340 OMERI01G02350 OMERI01G02420 OMERI01G02430 OMERI01G02450 OMERI01G02470 OMERI01G02520 OMERI01G02540 OMERI01G02580 OMERI01G02650 OMERI01G02760
OMERI01G02890 OMERI01G02910 OMERI01G02920 OMERI01G02940 OMERI01G03000 OMERI01G03010 OMERI01G03020 OMERI01G03120 OMERI01G03160 OMERI01G03180 OMERI01G03190 OMERI01G03210 OMERI01G03220 OMERI01G03250 OMERI01G03270 OMERI01G03280 OMERI01G03310 OMERI01G03320 OMERI01G03370 OMERI01G03380 OMERI01G03390 OMERI01G03420 OMERI01G03440 OMERI01G03450 OMERI01G03460
OMERI01G03470 OMERI01G03490 OMERI01G03500 OMERI01G03540 OMERI01G03550 OMERI01G03570 OMERI01G03580 OMERI01G03590 OMERI01G03600 OMERI01G03610 OMERI01G03620 OMERI01G03630 OMERI01G03640 OMERI01G03650 OMERI01G03680 OMERI01G03720 OMERI01G03750 OMERI01G03760 OMERI01G03790 OMERI01G03810 OMERI01G03830 OMERI01G03840 OMERI01G03900 OMERI01G03930 OMERI01G03960
OMERI01G03980 OMERI01G03990 OMERI01G04000 OMERI01G04010 OMERI01G04030 OMERI01G04040 OMERI01G04050 OMERI01G04100 OMERI01G04110 OMERI01G04150 OMERI01G04160 OMERI01G04180 OMERI01G04200 OMERI01G04210 OMERI01G04220 OMERI01G04240 OMERI01G04290 OMERI01G04300 OMERI01G04320 OMERI01G04470 OMERI01G04520 OMERI01G04530 OMERI01G04570 OMERI01G04600 OMERI01G04760
OMERI01G04770 OMERI01G04780 OMERI01G04790 OMERI01G04800 OMERI01G04810 OMERI01G04830 OMERI01G04840 OMERI01G04860 OMERI01G04920 OMERI01G04930 OMERI01G04940 OMERI01G04980 OMERI01G05130 OMERI01G05180 OMERI01G05190 OMERI01G05200 OMERI01G05210 OMERI01G05220 OMERI01G05290 OMERI01G05300 OMERI01G05410 OMERI01G05430 OMERI01G05470 OMERI01G05480 OMERI01G05500
OMERI01G05510 OMERI01G05520 OMERI01G05560 OMERI01G05580 OMERI01G05620 OMERI01G05650 OMERI01G05660 OMERI01G05680 OMERI01G05710 OMERI01G05730 OMERI01G05740 OMERI01G05760 OMERI01G05770 OMERI01G05820 OMERI01G05830 OMERI01G05860 OMERI01G05870 OMERI01G05890 OMERI01G05910 OMERI01G05940 OMERI01G05960 OMERI01G05980 OMERI01G06000 OMERI01G06040 OMERI01G06060
OMERI01G06090 OMERI01G06150 OMERI01G06180 OMERI01G06220 OMERI01G06250 OMERI01G06260 OMERI01G06300 OMERI01G06330 OMERI01G06340 OMERI01G06350 OMERI01G06420 OMERI01G06430 OMERI01G06440 OMERI01G06450 OMERI01G06470 OMERI01G06510 OMERI01G06580 OMERI01G06590 OMERI01G06600 OMERI01G06680 OMERI01G06700 OMERI01G06740 OMERI01G06750 OMERI01G06800 OMERI01G06860
OMERI01G06870 OMERI01G06920 OMERI01G06940 OMERI01G06960 OMERI01G07040 OMERI01G07050 OMERI01G07090 OMERI01G07110 OMERI01G07180 OMERI01G07220 OMERI01G07240 OMERI01G07250 OMERI01G07280 OMERI01G07340 OMERI01G07390 OMERI01G07420 OMERI01G07460 OMERI01G07520 OMERI01G07560 OMERI01G07580 OMERI01G07610 OMERI01G07640 OMERI01G07670 OMERI01G07710 OMERI01G07750
OMERI01G07760 OMERI01G07770 OMERI01G07780 OMERI01G07800 OMERI01G07870 OMERI01G07920 OMERI01G07980 OMERI01G08030 OMERI01G08040 OMERI01G08060 OMERI01G08090 OMERI01G08130 OMERI01G08160 OMERI01G08180 OMERI01G08190 OMERI01G08240 OMERI01G08290 OMERI01G08340 OMERI01G08370 OMERI01G08430 OMERI01G08450 OMERI01G08490 OMERI01G08510 OMERI01G08520 OMERI01G08530
OMERI01G08580 OMERI01G08640 OMERI01G08650 OMERI01G08680 OMERI01G08710 OMERI01G08740 OMERI01G08760 OMERI01G08770 OMERI01G08830 OMERI01G08890 OMERI01G08910 OMERI01G08960 OMERI01G08970 OMERI01G08990 OMERI01G09020 OMERI01G09040 OMERI01G09080 OMERI01G09120 OMERI01G09130 OMERI01G09150 OMERI01G09200 OMERI01G09210 OMERI01G09220 OMERI01G09250 OMERI01G09310
OMERI01G09340 OMERI01G09440 OMERI01G09460 OMERI01G09480 OMERI01G09530 OMERI01G09550 OMERI01G09560 OMERI01G09570 OMERI01G09620 OMERI01G09650 OMERI01G09720 OMERI01G09770 OMERI01G09790 OMERI01G09800 OMERI01G09830 OMERI01G09850 OMERI01G09880 OMERI01G09890 OMERI01G09930 OMERI01G09950 OMERI01G09960 OMERI01G10040 OMERI01G10060 OMERI01G10080 OMERI01G10100
OMERI01G10110 OMERI01G10120 OMERI01G10150 OMERI01G10160 OMERI01G10210 OMERI01G10310 OMERI01G10320 OMERI01G10350 OMERI01G10360 OMERI01G10380 OMERI01G10410 OMERI01G10430 OMERI01G10550 OMERI01G10610 OMERI01G10650 OMERI01G10730 OMERI01G10800 OMERI01G10810 OMERI01G10830 OMERI01G10880 OMERI01G10890 OMERI01G10900 OMERI01G10910 OMERI01G10920 OMERI01G11050
OMERI01G11070 OMERI01G11160 OMERI01G11190 OMERI01G11200 OMERI01G11260 OMERI01G11330 OMERI01G11360 OMERI01G11390 OMERI01G11430 OMERI01G11460 OMERI01G11490 OMERI01G11550 OMERI01G11560 OMERI01G11570 OMERI01G11580 OMERI01G11590 OMERI01G11660 OMERI01G11750 OMERI01G11830 OMERI01G11840 OMERI01G11850 OMERI01G11940 OMERI01G11960 OMERI01G12030 OMERI01G12100
OMERI01G12160 OMERI01G12170 OMERI01G12200 OMERI01G12220 OMERI01G12250 OMERI01G12280 OMERI01G12310 OMERI01G12330 OMERI01G12390 OMERI01G12420 OMERI01G12460 OMERI01G12470 OMERI01G12500 OMERI01G12560 OMERI01G12620 OMERI01G12630 OMERI01G12640 OMERI01G12730 OMERI01G12770 OMERI01G12790 OMERI01G12800 OMERI01G12810 OMERI01G12870 OMERI01G12880 OMERI01G12930
OMERI01G12980 OMERI01G12990 OMERI01G13020 OMERI01G13030 OMERI01G13070 OMERI01G13080 OMERI01G13120 OMERI01G13180 OMERI01G13200 OMERI01G13280 OMERI01G13290 OMERI01G13300 OMERI01G13410 OMERI01G13450 OMERI01G13460 OMERI01G13480 OMERI01G13560 OMERI01G13590 OMERI01G13610 OMERI01G13620 OMERI01G13630 OMERI01G13670 OMERI01G13690 OMERI01G13710 OMERI01G13720
OMERI01G13730 OMERI01G13740 OMERI01G13910 OMERI01G13950 OMERI01G13970 OMERI01G14030 OMERI01G14090 OMERI01G14100 OMERI01G14110 OMERI01G14320 OMERI01G14360 OMERI01G14380 OMERI01G14400 OMERI01G14580 OMERI01G14590 OMERI01G14640 OMERI01G14650 OMERI01G14670 OMERI01G14700 OMERI01G14730 OMERI01G14750 OMERI01G14770 OMERI01G14780 OMERI01G14900 OMERI01G14940
OMERI01G14970 OMERI01G15190 OMERI01G15250 OMERI01G15260 OMERI01G15270 OMERI01G15290 OMERI01G15360 OMERI01G15430 OMERI01G15480 OMERI01G15560 OMERI01G15600 OMERI01G15610 OMERI01G15660 OMERI01G15700 OMERI01G15770 OMERI01G15800 OMERI01G15810 OMERI01G15820 OMERI01G15930 OMERI01G15960 OMERI01G16020 OMERI01G16040 OMERI01G16080 OMERI01G16180 OMERI01G16230
OMERI01G16340 OMERI01G16370 OMERI01G16390 OMERI01G16400 OMERI01G16480 OMERI01G16490 OMERI01G16530 OMERI01G16540 OMERI01G16560 OMERI01G16580 OMERI01G16730 OMERI01G16790 OMERI01G16820 OMERI01G16840 OMERI01G16890 OMERI01G16900 OMERI01G16930 OMERI01G16970 OMERI01G17010 OMERI01G17030 OMERI01G17090 OMERI01G17250 OMERI01G17260 OMERI01G17270 OMERI01G17290
OMERI01G17300 OMERI01G17390 OMERI01G17410 OMERI01G17450 OMERI01G17470 OMERI01G17480 OMERI01G17490 OMERI01G17530 OMERI01G17550 OMERI01G17600 OMERI01G17610 OMERI01G17650 OMERI01G17690 OMERI01G17760 OMERI01G17790 OMERI01G17820 OMERI01G17830 OMERI01G17850 OMERI01G17990 OMERI01G18010 OMERI01G18030 OMERI01G18040 OMERI01G18060 OMERI01G18080 OMERI01G18140
OMERI01G18170 OMERI01G18190 OMERI01G18210 OMERI01G18230 OMERI01G18240 OMERI01G18300 OMERI01G18310 OMERI01G18350 OMERI01G18370 OMERI01G18380 OMERI01G18480 OMERI01G18490 OMERI01G18500 OMERI01G18520 OMERI01G18530 OMERI01G18540 OMERI01G18600 OMERI01G18630 OMERI01G18690 OMERI01G18720 OMERI01G18750 OMERI01G18760 OMERI01G18790 OMERI01G18840 OMERI01G18900
OMERI01G18940 OMERI01G18960 OMERI01G19010 OMERI01G19060 OMERI01G19120 OMERI01G19130 OMERI01G19140 OMERI01G19170 OMERI01G19180 OMERI01G19190 OMERI01G19290 OMERI01G19300 OMERI01G19340 OMERI01G19360 OMERI01G19410 OMERI01G19420 OMERI01G19430 OMERI01G19460 OMERI01G19500 OMERI01G19510 OMERI01G19520 OMERI01G19540 OMERI01G19630 OMERI01G19680 OMERI01G19690
OMERI01G19700 OMERI01G19750 OMERI01G19800 OMERI01G19840 OMERI01G19900 OMERI01G19930 OMERI01G19960 OMERI01G20000 OMERI01G20010 OMERI01G20030 OMERI01G20040 OMERI01G20050 OMERI01G20100 OMERI01G20110 OMERI01G20190 OMERI01G20250 OMERI01G20260 OMERI01G20270 OMERI01G20280 OMERI01G20290 OMERI01G20350 OMERI01G20370 OMERI01G20380 OMERI01G20400 OMERI01G20420
OMERI01G20460 OMERI01G20470 OMERI01G20560 OMERI01G20570 OMERI01G20580 OMERI01G20640 OMERI01G20650 OMERI01G20660 OMERI01G20690 OMERI01G20700 OMERI01G20720 OMERI01G20770 OMERI01G20790 OMERI01G20830 OMERI01G20850 OMERI01G20870 OMERI01G20880 OMERI01G20890 OMERI01G20920 OMERI01G20930 OMERI01G20940 OMERI01G20990 OMERI01G21000 OMERI01G21020 OMERI01G21090
OMERI01G21100 OMERI01G21110 OMERI01G21120 OMERI01G21130 OMERI01G21140 OMERI01G21150 OMERI01G21260 OMERI01G21290 OMERI01G21330 OMERI01G21340 OMERI01G21390 OMERI01G21430 OMERI01G21440 OMERI01G21450 OMERI01G21540 OMERI01G21560 OMERI01G21570 OMERI01G21590 OMERI01G21600 OMERI01G21630 OMERI01G21670 OMERI01G21680 OMERI01G21690 OMERI01G21740 OMERI01G21750
OMERI01G21760 OMERI01G21790 OMERI01G21800 OMERI01G21820 OMERI01G21830 OMERI01G21850 OMERI01G21900 OMERI01G22080 OMERI01G22090 OMERI01G22110 OMERI01G22130 OMERI01G22210 OMERI01G22300 OMERI01G22370 OMERI01G22400 OMERI01G22420 OMERI01G22520 OMERI01G22690 OMERI01G22710 OMERI01G22800 OMERI01G22810 OMERI01G22870 OMERI01G23020 OMERI01G23030 OMERI01G23060
OMERI01G23070 OMERI01G23100 OMERI01G23110 OMERI01G23120 OMERI01G23160 OMERI01G23170 OMERI01G23240 OMERI01G23310 OMERI01G23370 OMERI01G23440 OMERI01G23540 OMERI01G23570 OMERI01G23590 OMERI01G23630 OMERI01G23650 OMERI01G23720 OMERI01G23770 OMERI01G23790 OMERI01G23820 OMERI01G23850 OMERI01G23890 OMERI01G23900 OMERI01G23920 OMERI01G23950 OMERI01G24020
OMERI01G24060 OMERI01G24080 OMERI01G24090 OMERI01G24110 OMERI01G24180 OMERI01G24260 OMERI01G24310 OMERI01G24340 OMERI01G24370 OMERI01G24390 OMERI01G24420 OMERI01G24450 OMERI01G24490 OMERI01G24500 OMERI01G24540 OMERI01G24690 OMERI01G24760 OMERI01G24800 OMERI01G24980 OMERI01G25020 OMERI01G25110 OMERI01G25130 OMERI01G25140 OMERI01G25160 OMERI01G25170
OMERI01G25210 OMERI01G25220 OMERI01G25310 OMERI01G25390 OMERI01G25460 OMERI01G25470 OMERI01G25640 OMERI01G25690 OMERI01G25740 OMERI01G25770 OMERI01G25780 OMERI01G25810 OMERI01G25840 OMERI01G25860 OMERI01G25890 OMERI01G25910 OMERI01G25930 OMERI01G25990 OMERI01G26000 OMERI01G26020 OMERI01G26060 OMERI01G26100 OMERI01G26180 OMERI01G26220 OMERI01G26240
OMERI01G26250 OMERI01G26280 OMERI01G26290 OMERI01G26300 OMERI01G26310 OMERI01G26350 OMERI01G26470 OMERI01G26510 OMERI01G26530 OMERI01G26540 OMERI01G26560 OMERI01G26630 OMERI01G26640 OMERI01G26660 OMERI01G26680 OMERI01G26790 OMERI01G26800 OMERI01G26850 OMERI01G26940 OMERI01G26960 OMERI01G26980 OMERI01G27000 OMERI01G27010 OMERI01G27080 OMERI01G27150
OMERI01G27180 OMERI01G27310 OMERI01G27320 OMERI01G27340 OMERI01G27370 OMERI01G27380 OMERI01G27400 OMERI01G27430 OMERI01G27440 OMERI01G27470 OMERI01G27480 OMERI01G27540 OMERI01G27570 OMERI01G27610 OMERI01G27630 OMERI01G27660 OMERI01G27720 OMERI01G27730 OMERI01G27770 OMERI01G27780 OMERI01G27800 OMERI01G27830 OMERI01G27900 OMERI01G27910 OMERI01G27980
OMERI01G28170 OMERI01G28190 OMERI01G28210 OMERI01G28220 OMERI01G28250 OMERI01G28290 OMERI01G28330 OMERI01G28360 OMERI01G28380 OMERI01G28410 OMERI01G28420 OMERI01G28430 OMERI01G28460 OMERI01G28520 OMERI01G28530 OMERI01G28560 OMERI01G28710 OMERI01G28790 OMERI01G28840 OMERI01G28920 OMERI01G29020 OMERI01G29110 OMERI01G29120 OMERI01G29130 OMERI01G29150
OMERI01G29170 OMERI01G29190 OMERI01G29200 OMERI01G29220 OMERI01G29230 OMERI01G29270 OMERI01G29280 OMERI01G29290 OMERI01G29300 OMERI01G29350 OMERI01G29360 OMERI01G29380 OMERI01G29390 OMERI01G29420 OMERI01G29520 OMERI01G29660 OMERI01G29760 OMERI01G29780 OMERI01G29890 OMERI01G29960 OMERI01G29970 OMERI01G30020 OMERI01G30060 OMERI01G30270 OMERI01G30280
OMERI01G30300 OMERI01G30330 OMERI01G30340 OMERI01G30460 OMERI01G30530 OMERI01G30550 OMERI01G30570 OMERI01G30600 OMERI01G30610 OMERI01G30620 OMERI01G30660 OMERI01G30740 OMERI01G30780 OMERI01G30800 OMERI01G30810 OMERI01G30980 OMERI01G31030 OMERI01G31050 OMERI01G31070 OMERI01G31080 OMERI01G31120 OMERI01G31150 OMERI01G31160 OMERI01G31180 OMERI01G31210
OMERI01G31220 OMERI01G31230 OMERI01G31250 OMERI01G31260 OMERI01G31280 OMERI01G31290 OMERI01G31340 OMERI01G31380 OMERI01G31390 OMERI01G31400 OMERI01G31410 OMERI01G31540 OMERI01G31580 OMERI01G31630 OMERI01G31780 OMERI01G31790 OMERI01G31800 OMERI01G31860 OMERI01G31870 OMERI01G31880 OMERI01G31890 OMERI01G31900 OMERI01G31920 OMERI01G31950 OMERI01G32000
OMERI01G32030 OMERI01G32040 OMERI01G32060 OMERI01G32070 OMERI01G32110 OMERI01G32140 OMERI01G32180 OMERI01G32230 OMERI01G32270 OMERI01G32310 OMERI01G32340 OMERI01G32410 OMERI01G32450 OMERI01G32500 OMERI01G32520 OMERI01G32530 OMERI01G32540 OMERI01G32550 OMERI01G32620 OMERI01G32630 OMERI01G32710 OMERI01G32740 OMERI01G32750 OMERI01G32790 OMERI01G32810
OMERI01G32850 OMERI01G32880 OMERI01G32910 OMERI01G32950 OMERI01G32970 OMERI01G33000 OMERI01G33010 OMERI01G33030 OMERI01G33040 OMERI01G33090 OMERI01G33150 OMERI01G33190 OMERI01G33260 OMERI01G33270 OMERI01G33280 OMERI01G33380 OMERI01G33420 OMERI01G33460 OMERI01G33480 OMERI01G33490 OMERI01G33540 OMERI01G33560 OMERI01G33610 OMERI01G33660 OMERI01G33730
OMERI01G33820 OMERI01G33830 OMERI01G33850 OMERI01G33880 OMERI01G33890 OMERI01G33900 OMERI01G33950 OMERI01G33970 OMERI01G33990 OMERI01G34020 OMERI01G34040 OMERI01G34060 OMERI01G34090 OMERI01G34100 OMERI01G34110 OMERI01G34120 OMERI01G34150 OMERI01G34160 OMERI01G34170 OMERI01G34210 OMERI01G34250 OMERI01G34350 OMERI01G34370 OMERI01G34450 OMERI01G34460
OMERI01G34480 OMERI01G34500 OMERI01G34590 OMERI01G34600 OMERI01G34690 OMERI01G34700 OMERI01G34710 OMERI01G34740 OMERI01G34770 OMERI01G34820 OMERI01G34850 OMERI01G34890 OMERI01G34900 OMERI01G34920 OMERI01G34940 OMERI01G34960 OMERI01G35030 OMERI01G35050 OMERI01G35070 OMERI01G35080 OMERI01G35140 OMERI01G35210 OMERI01G35220 OMERI01G35250 OMERI01G35280
OMERI01G35300 OMERI01G35310 OMERI01G35320 OMERI01G35380 OMERI01G35390 OMERI01G35460 OMERI01G35470 OMERI01G35500 OMERI01G35510 OMERI01G35540 OMERI01G35570 OMERI01G35580 OMERI01G35650 OMERI01G35660 OMERI01G35700 OMERI01G35740 OMERI01G35750 OMERI01G35760 OMERI01G35780 OMERI01G35800 OMERI01G35820 OMERI01G35830 OMERI01G35870 OMERI01G35880 OMERI01G35890
OMERI01G35950 OMERI01G36070 OMERI01G36130 OMERI01G36210 OMERI01G36350 OMERI01G36390 OMERI01G36410 OMERI01G36460 OMERI01G36500 OMERI01G36510 OMERI01G36570 OMERI01G36590 OMERI01G36600 OMERI01G36610 OMERI01G36620 OMERI01G36630 OMERI01G36670 OMERI01G36690 OMERI01G36730 OMERI01G36740 OMERI01G36780 OMERI01G36790 OMERI01G36800 OMERI01G36830 OMERI01G36850
OMERI01G36870 OMERI01G37050 OMERI01G37070 OMERI01G37100 OMERI01G37140 OMERI01G37160 OMERI01G37220 OMERI01G37240 OMERI01G37250 OMERI01G37350 OMERI01G37380 OMERI01G37400 OMERI01G37420 OMERI01G37440 OMERI01G37460 OMERI01G37480 OMERI01G37490 OMERI01G37560 OMERI01G37570 OMERI01G37580 OMERI01G37640 OMERI01G37650 OMERI01G37680 OMERI01G37690 OMERI01G37730
OMERI01G37750 OMERI01G37760 OMERI01G37780 OMERI01G37800 OMERI01G37810 OMERI01G37860 OMERI01G37910 OMERI01G37950 OMERI01G38000 OMERI01G38210 OMERI01G38220 OMERI01G38250 OMERI01G38260 OMERI01G38290 OMERI01G38310 OMERI01G38380 OMERI01G38400 OMERI01G38410 OMERI01G38440 OMERI01G38480 OMERI01G38530 OMERI01G38550 OMERI01G38630 OMERI01G38670 OMERI01G38790
OMERI01G38820 OMERI01G38860 OMERI01G38880 OMERI01G38910 OMERI01G39110 OMERI01G39130 OMERI01G39160 OMERI01G39170 OMERI01G39180 OMERI01G39230 OMERI01G39270 OMERI01G39280 OMERI01G39330 OMERI01G39340 OMERI01G39350 OMERI01G39370 OMERI01G39410 OMERI01G39440 OMERI01G39470 OMERI01G39530 OMERI01G39540 OMERI01G39570 OMERI01G39590 OMERI01G39620 OMERI01G39660
OMERI01G39670 OMERI01G39770 OMERI01G39850 OMERI01G39860 OMERI01G39870 OMERI01G39880 OMERI01G39910 OMERI01G39920 OMERI01G39980 OMERI01G40000 OMERI01G40090 OMERI01G40160 OMERI01G40170 OMERI01G40260 OMERI01G40300 OMERI01G40470 OMERI01G40500 OMERI01G40520 OMERI01G40580 OMERI01G40600 OMERI01G40670 OMERI01G40710 OMERI01G40730 OMERI01G40760 OMERI01G40790
OMERI01G40800 OMERI01G40810 OMERI01G40830 OMERI01G40840 OMERI01G40850 OMERI01G40870 OMERI01G40920 OMERI01G40930 OMERI01G40950 OMERI01G41010 OMERI01G41030 OMERI01G41110 OMERI01G41120 OMERI01G41130 OMERI01G41150 OMERI01G41220 OMERI01G41230 OMERI01G41240 OMERI01G41300 OMERI01G41350 OMERI01G41370 OMERI01G41450 OMERI01G41490 OMERI01G41500 OMERI01G41560
OMERI01G41600 OMERI01G41620 OMERI01G41630 OMERI01G41640 OMERI01G41700 OMERI01G41730 OMERI01G41770 OMERI01G41800 OMERI01G41810 OMERI01G41820 OMERI01G41830 OMERI01G41890 OMERI01G41900 OMERI01G41910 OMERI01G41920 OMERI01G41980 OMERI01G41990 OMERI01G42000 OMERI01G42020 OMERI01G42040 OMERI01G42050 OMERI01G42070 OMERI01G42140 OMERI01G42220 OMERI01G42290
OMERI01G42300 OMERI01G42320 OMERI01G42330 OMERI01G42390 OMERI01G42400 OMERI01G42420 OMERI01G42430 OMERI02G00010 OMERI02G00030 OMERI02G00040 OMERI02G00100 OMERI02G00120 OMERI02G00170 OMERI02G00190 OMERI02G00230 OMERI02G00270 OMERI02G00280 OMERI02G00290 OMERI02G00300 OMERI02G00330 OMERI02G00360 OMERI02G00370 OMERI02G00380 OMERI02G00390 OMERI02G00460
OMERI02G00500 OMERI02G00520 OMERI02G00530 OMERI02G00550 OMERI02G00580 OMERI02G00590 OMERI02G00640 OMERI02G00660 OMERI02G00730 OMERI02G00740 OMERI02G00840 OMERI02G00930 OMERI02G00970 OMERI02G01000 OMERI02G01020 OMERI02G01060 OMERI02G01080 OMERI02G01090 OMERI02G01130 OMERI02G01210 OMERI02G01220 OMERI02G01270 OMERI02G01360 OMERI02G01370 OMERI02G01380
OMERI02G01390 OMERI02G01400 OMERI02G01410 OMERI02G01460 OMERI02G01480 OMERI02G01540 OMERI02G01660 OMERI02G01720 OMERI02G01770 OMERI02G01780 OMERI02G01790 OMERI02G01820 OMERI02G01850 OMERI02G01860 OMERI02G01900 OMERI02G01950 OMERI02G01960 OMERI02G02010 OMERI02G02020 OMERI02G02030 OMERI02G02040 OMERI02G02120 OMERI02G02150 OMERI02G02210 OMERI02G02280
OMERI02G02320 OMERI02G02380 OMERI02G02430 OMERI02G02440 OMERI02G02450 OMERI02G02460 OMERI02G02510 OMERI02G02530 OMERI02G02550 OMERI02G02560 OMERI02G02570 OMERI02G02590 OMERI02G02630 OMERI02G02690 OMERI02G02730 OMERI02G02810 OMERI02G02830 OMERI02G02870 OMERI02G02910 OMERI02G02920 OMERI02G02990 OMERI02G03010 OMERI02G03070 OMERI02G03080 OMERI02G03110
OMERI02G03120 OMERI02G03140 OMERI02G03150 OMERI02G03160 OMERI02G03180 OMERI02G03200 OMERI02G03230 OMERI02G03240 OMERI02G03250 OMERI02G03280 OMERI02G03340 OMERI02G03360 OMERI02G03370 OMERI02G03380 OMERI02G03390 OMERI02G03410 OMERI02G03430 OMERI02G03450 OMERI02G03470 OMERI02G03480 OMERI02G03500 OMERI02G03510 OMERI02G03520 OMERI02G03550 OMERI02G03560
OMERI02G03590 OMERI02G03600 OMERI02G03670 OMERI02G03690 OMERI02G03700 OMERI02G03740 OMERI02G03750 OMERI02G03760 OMERI02G03810 OMERI02G03830 OMERI02G03920 OMERI02G04000 OMERI02G04010 OMERI02G04070 OMERI02G04090 OMERI02G04140 OMERI02G04150 OMERI02G04160 OMERI02G04260 OMERI02G04280 OMERI02G04300 OMERI02G04310 OMERI02G04340 OMERI02G04380 OMERI02G04400
OMERI02G04490 OMERI02G04550 OMERI02G04620 OMERI02G04660 OMERI02G04680 OMERI02G04690 OMERI02G04700 OMERI02G04760 OMERI02G04810 OMERI02G04860 OMERI02G04870 OMERI02G04910 OMERI02G05100 OMERI02G05120 OMERI02G05180 OMERI02G05220 OMERI02G05250 OMERI02G05260 OMERI02G05310 OMERI02G05330 OMERI02G05340 OMERI02G05360 OMERI02G05370 OMERI02G05440 OMERI02G05460
OMERI02G05610 OMERI02G05630 OMERI02G05740 OMERI02G05750 OMERI02G05760 OMERI02G05800 OMERI02G05810 OMERI02G05880 OMERI02G05890 OMERI02G05910 OMERI02G05980 OMERI02G06030 OMERI02G06080 OMERI02G06090 OMERI02G06110 OMERI02G06120 OMERI02G06160 OMERI02G06180 OMERI02G06270 OMERI02G06280 OMERI02G06350 OMERI02G06400 OMERI02G06510 OMERI02G06540 OMERI02G06580
OMERI02G06620 OMERI02G06630 OMERI02G06680 OMERI02G06720 OMERI02G06730 OMERI02G06750 OMERI02G06820 OMERI02G06830 OMERI02G06840 OMERI02G06850 OMERI02G06930 OMERI02G06940 OMERI02G06970 OMERI02G07000 OMERI02G07020 OMERI02G07070 OMERI02G07080 OMERI02G07110 OMERI02G07170 OMERI02G07180 OMERI02G07190 OMERI02G07220 OMERI02G07300 OMERI02G07420 OMERI02G07440
OMERI02G07450 OMERI02G07500 OMERI02G07530 OMERI02G07570 OMERI02G07600 OMERI02G07660 OMERI02G07690 OMERI02G07720 OMERI02G07730 OMERI02G07760 OMERI02G07810 OMERI02G07840 OMERI02G07850 OMERI02G07870 OMERI02G08030 OMERI02G08040 OMERI02G08070 OMERI02G08090 OMERI02G08100 OMERI02G08110 OMERI02G08120 OMERI02G08130 OMERI02G08140 OMERI02G08190 OMERI02G08270
OMERI02G08320 OMERI02G08390 OMERI02G08460 OMERI02G08520 OMERI02G08570 OMERI02G08590 OMERI02G08640 OMERI02G08750 OMERI02G08770 OMERI02G08780 OMERI02G08810 OMERI02G08840 OMERI02G08850 OMERI02G08930 OMERI02G08940 OMERI02G08950 OMERI02G09000 OMERI02G09010 OMERI02G09120 OMERI02G09130 OMERI02G09150 OMERI02G09190 OMERI02G09220 OMERI02G09230 OMERI02G09240
OMERI02G09260 OMERI02G09280 OMERI02G09290 OMERI02G09300 OMERI02G09340 OMERI02G09350 OMERI02G09370 OMERI02G09420 OMERI02G09490 OMERI02G09500 OMERI02G09590 OMERI02G09690 OMERI02G09780 OMERI02G09790 OMERI02G09810 OMERI02G09840 OMERI02G09890 OMERI02G09930 OMERI02G09950 OMERI02G10030 OMERI02G10060 OMERI02G10100 OMERI02G10110 OMERI02G10150 OMERI02G10180
OMERI02G10300 OMERI02G10360 OMERI02G10380 OMERI02G10390 OMERI02G10470 OMERI02G10490 OMERI02G10500 OMERI02G10550 OMERI02G10560 OMERI02G10570 OMERI02G10580 OMERI02G10600 OMERI02G10630 OMERI02G10640 OMERI02G10660 OMERI02G10670 OMERI02G10750 OMERI02G10760 OMERI02G10790 OMERI02G10810 OMERI02G10880 OMERI02G10900 OMERI02G10920 OMERI02G10940 OMERI02G10960
OMERI02G11030 OMERI02G11060 OMERI02G11080 OMERI02G11090 OMERI02G11110 OMERI02G11120 OMERI02G11150 OMERI02G11250 OMERI02G11290 OMERI02G11310 OMERI02G11350 OMERI02G11370 OMERI02G11380 OMERI02G11390 OMERI02G11420 OMERI02G11430 OMERI02G11460 OMERI02G11470 OMERI02G11490 OMERI02G11500 OMERI02G11530 OMERI02G11540 OMERI02G11570 OMERI02G11580 OMERI02G11590
OMERI02G11600 OMERI02G11670 OMERI02G11690 OMERI02G11700 OMERI02G11710 OMERI02G11720 OMERI02G11730 OMERI02G11770 OMERI02G11800 OMERI02G11850 OMERI02G11860 OMERI02G11880 OMERI02G11910 OMERI02G12070 OMERI02G12080 OMERI02G12160 OMERI02G12210 OMERI02G12230 OMERI02G12310 OMERI02G12350 OMERI02G12390 OMERI02G12440 OMERI02G12470 OMERI02G12500 OMERI02G12530
OMERI02G12540 OMERI02G12560 OMERI02G12590 OMERI02G12620 OMERI02G12640 OMERI02G12680 OMERI02G12720 OMERI02G12750 OMERI02G12760 OMERI02G12790 OMERI02G12940 OMERI02G12960 OMERI02G12970 OMERI02G12990 OMERI02G13050 OMERI02G13110 OMERI02G13140 OMERI02G13160 OMERI02G13170 OMERI02G13210 OMERI02G13280 OMERI02G13290 OMERI02G13390 OMERI02G13430 OMERI02G13440
OMERI02G13460 OMERI02G13500 OMERI02G13530 OMERI02G13600 OMERI02G13640 OMERI02G13650 OMERI02G13680 OMERI02G13700 OMERI02G13710 OMERI02G13720 OMERI02G13730 OMERI02G13740 OMERI02G13760 OMERI02G13770 OMERI02G13830 OMERI02G13840 OMERI02G13860 OMERI02G13890 OMERI02G13940 OMERI02G13970 OMERI02G14040 OMERI02G14050 OMERI02G14080 OMERI02G14100 OMERI02G14160
OMERI02G14170 OMERI02G14180 OMERI02G14200 OMERI02G14270 OMERI02G14320 OMERI02G14340 OMERI02G14430 OMERI02G14440 OMERI02G14500 OMERI02G14530 OMERI02G14540 OMERI02G14550 OMERI02G14560 OMERI02G14580 OMERI02G14620 OMERI02G14670 OMERI02G14680 OMERI02G14730 OMERI02G14780 OMERI02G14800 OMERI02G14810 OMERI02G14930 OMERI02G14940 OMERI02G14990 OMERI02G15030
OMERI02G15040 OMERI02G15080 OMERI02G15120 OMERI02G15140 OMERI02G15160 OMERI02G15210 OMERI02G15270 OMERI02G15280 OMERI02G15290 OMERI02G15300 OMERI02G15370 OMERI02G15510 OMERI02G15520 OMERI02G15530 OMERI02G15700 OMERI02G15820 OMERI02G15830 OMERI02G15930 OMERI02G15940 OMERI02G15950 OMERI02G15960 OMERI02G15970 OMERI02G15980 OMERI02G16010 OMERI02G16030
OMERI02G16050 OMERI02G16070 OMERI02G16080 OMERI02G16130 OMERI02G16150 OMERI02G16170 OMERI02G16180 OMERI02G16200 OMERI02G16270 OMERI02G16350 OMERI02G16370 OMERI02G16450 OMERI02G16470 OMERI02G16490 OMERI02G16500 OMERI02G16570 OMERI02G16600 OMERI02G16610 OMERI02G16710 OMERI02G16750 OMERI02G16790 OMERI02G16840 OMERI02G16850 OMERI02G16910 OMERI02G16920
